Organism: Eubacterium maltosivorans. Proteins placed by automatic annotation (unreviewed entries).

Sub-pathway: iminoaspartate from L-aspartate (oxidase route)
Step 1 of 1: L-aspartate oxidase (EC 1.4.3.16). Genes: CPZ25_007885 (A0A4P9C745)
  L-aspartate + O2 = iminosuccinate + H2O2 [RHEA:25876]

Sub-pathway: nicotinate D-ribonucleotide from nicotinate
Step 1 of 1: nicotinate phosphoribosyltransferase (EC 6.3.4.21). Genes: CPZ25_010930 (A0A4P9C8G3)
  5-phospho-alpha-D-ribose 1-diphosphate + nicotinate + ATP + H2O = nicotinate beta-D-ribonucleotide + ADP + phosphate + diphosphate [RHEA:36163]

Sub-pathway: nicotinate D-ribonucleotide from quinolinate
Step 1 of 1: nicotinate-nucleotide diphosphorylase (carboxylating) (EC 2.4.2.19). Genes: nadC (CPZ25_007880, A0A4P9C6X5)
  nicotinate beta-D-ribonucleotide + CO2 + diphosphate = quinolinate + 5-phospho-alpha-D-ribose 1-diphosphate + 2 H(+) [RHEA:12733]

Sub-pathway: deamido-NAD(+) from nicotinate D-ribonucleotide
Step 1 of 1: nicotinate-nucleotide adenylyltransferase (EC 2.7.7.18). Genes: nadD (CPZ25_001635, A0A4P9C452)
  nicotinate beta-D-ribonucleotide + ATP + H(+) = deamido-NAD(+) + diphosphate [RHEA:22860]

Sub-pathway: NAD(+) from deamido-NAD(+) (L-Gln route)
Step 1 of 1: NAD(+) synthase (glutamine-hydrolyzing) (EC 6.3.5.1). Genes: nadE (CPZ25_010800, A0A4P9C8P2)
  deamido-NAD(+) + L-glutamine + ATP + H2O = L-glutamate + AMP + diphosphate + NAD(+) + H(+) [RHEA:24384]

Not placed at a step:
Other members. Genes: CPZ25_007890 (A0A4P9C902)

Pathway: NAD(+) biosynthesis (cofactor biosynthesis) in Eubacterium maltosivorans.
